Organism: Medicago truncatula
Source: MtruncatulaCyc table of 20230103 (computationally predicted pathway/genome database)

Reaction steps:
1. UDP-α-D-glucose + afrormosin => H+ + afrormosin-7-O-glucoside + UDP (EC 2.4.1.-)
   no enzyme is linked to this step in the database
   follows step 2
2. afrormosin-7-O-glucoside + H2O => afrormosin + D-glucopyranose
   no enzyme is linked to this step in the database
3. H+ + afrormosin-7-O-glucoside + malonate => afrormosin-7-O-glucoside-6''-O-malonate + H2O
   no enzyme is linked to this step in the database
   follows step 1

This is the pathway afrormosin conjugates interconversion

Identifier: PWY-5926
Pathway class: Isoflavonoid Biosynthesis; Metabolite Interconversion
Expected taxonomic range: Embryophyta
Expected taxonomic range: Embryophyta
References: PMID 18055588, 16667691, 17156801

Summary (from the reference record of this pathway):
Afrormosin conjugates are one of the major constitutive secondary metabolites in cell suspension cultures of Medicago sativa (alfalfa) [PMID 16667691] and Medicago truncatula (barrel medic) [PMID 17156801]. Afrormosin has also been identified in other leguminous plants, such as Astragalus penduliflorus, where it appears to show antioxidative benefits Feeding experiments with [3H1] formonetin in Medicago truncatula suggest the production of labeled versions of all of the compounds shown in this diagram, but the exact position of the glucose attachment was not confirmed in these experiments.[PMID 18055588]. Similarly, there is evidence for the generation of these compounds based on L-[U^-14C]-phenylalanine labeling experiments in Medicago sativa [PMID 16667691]. Little is known about the exact nature of these biochemical transformations and neither the glucose donor, nor any other co-factors have been identified. It is also unclear whether the conjugated forms of these compounds can be released into the free form of afrormosin. However, there is evidence that the increase in afrormosin levels observed in Medicago truncatula following MeJA elicitation is achieved, in part, from a decrease in afrormosin glycoside levels, suggesting the presence of a glucoside cleavage reaction [PMID 18055588]. Although high levels of these compounds may be present in the absence of an external stimulus, their levels may also change to varying degrees in response to different signals. It should be noted that differences can be observed between the responses of the two Medicago species as well [PMID 16667691, 18055588].
